Type IX secretion/gliding motility system in Aquirufa nivalisilvae HME7025

Genome GCF_003143535.1 (Bacteroidota); 13 of 17 orthologous groups present.

- PorL, Type IX secretion system/gliding motility motor stator component PorL/GldL (COG6064): HME7025_RS10280 (WP_109323648.1, 250 aa)
- PorM, Type IX secretion system/gliding motility motor rotor component PorM/GldM (COG6065): HME7025_RS10275 (WP_109323645.1, 531 aa)
- PorN, Type IX secretion system/gliding motility periplasmic component PorN/GldN, forms PorK-PorN ring (COG6066): HME7025_RS10270 (WP_109323644.1, 300 aa)
- PorP, Outer membrane porin, includes type IX secretion system component PorP/SprF (COG6067): HME7025_RS03850 (WP_109322376.1, 326 aa), HME7025_RS03860 (WP_226998275.1, 304 aa), HME7025_RS09220 (WP_109323355.1, 311 aa), HME7025_RS10290 (WP_109323660.1, 333 aa), HME7025_RS10805 (WP_109323918.1, 361 aa), HME7025_RS12285 (WP_109324450.1, 378 aa)
- PorT, Type IX secretion system outer membrane porin PorT/SprT, contains beta-barrel domain (COG6069): HME7025_RS01645 (WP_109321966.1, 392 aa), HME7025_RS05820 (WP_109322726.1, 226 aa), HME7025_RS10140 (WP_109323583.1, 223 aa), HME7025_RS11855 (WP_161956244.1, 224 aa)
- PorU, Type IX secretion system sortase component PorU (COG6070): HME7025_RS11745 (WP_109324243.1, 1113 aa)
- PorV, Type IX secretion system outer membrane component PorV/LptO (COG6071): HME7025_RS11750 (WP_154401971.1, 393 aa)
- PorW, Type IX secretion system component PorW/SprE, contains TPR repeats (COG6072): HME7025_RS02655 (WP_109322154.1, 704 aa)
- Plug, Type IX secretion system periplasmic plug component (COG6074): HME7025_RS06625 (WP_109322878.1, 411 aa)
- PorX, Response regulator PorX of type IX secretion system, combines REC and PglZ domains (COG6076): HME7025_RS08690 (WP_109323258.1, 521 aa)
- SprA, Type IX secretion system outer membrane translocon component Sov/SprA (COG6073): HME7025_RS06465 (WP_109322847.1, 2360 aa)
- CTD-A, Type IX system secreted protein, contains C-terminal sorting domain type A (COG6083): HME7025_RS02905 (WP_109322202.1, 875 aa), HME7025_RS04250 (WP_109322450.1, 509 aa), HME7025_RS04535 (WP_109322501.1, 726 aa), HME7025_RS08160 (WP_109323159.1, 591 aa), HME7025_RS09235 (WP_109323358.1, 201 aa), HME7025_RS11140 (WP_109324011.1, 1076 aa), HME7025_RS11275 (WP_109324074.1, 267 aa), HME7025_RS11560 (WP_109324174.1, 825 aa), HME7025_RS11865 (WP_109324315.1, 1325 aa), HME7025_RS12335 (WP_109324464.1, 579 aa)
- CTD-B, Type IX system secreted protein, contains C-terminal sorting domain type B (COG6085): HME7025_RS01000 (WP_161956183.1, 7430 aa), HME7025_RS02350 (WP_109322095.1, 244 aa), HME7025_RS02810 (WP_109322184.1, 3729 aa), HME7025_RS03855 (WP_109322377.1, 177 aa), HME7025_RS03865 (WP_109322379.1, 2135 aa), HME7025_RS04505 (WP_109322496.1, 911 aa), HME7025_RS06530 (WP_154401943.1, 3671 aa), HME7025_RS09375 (WP_109323383.1, 1384 aa), HME7025_RS09380 (WP_161956230.1, 1299 aa), HME7025_RS09385 (WP_226998202.1, 19457 aa), HME7025_RS10800 (WP_161956237.1, 898 aa)
Not found in this genome: PorK (COG6063), PorQ (COG6068), SprB (COG6075), CTD-C (COG6086)
